Gut microbiome atlas model msp_0989: Glycine, serine and threonine metabolism
Organism: unclassified Coprococcus (metagenomic species pangenome msp_0989)
25 reactions.
The model file names no subsystems; reactions are grouped by the subsystem or pathway that their identifiers have in BiGG, VMH, KEGG or MetaCyc, so a group may be only a fragment of its pathway.

- CoA + L-2-Amino-acetoacetate → Acetyl-CoA + Glycine in the cytosol. Succinyl-CoA:glycine C-succinyl-transferase(decarboxylating) (EC 2.3.1.29, 2.3.1.37), no gene assigned.
- 2-Oxoglutarate + Glycine ⇌ L-Glutamate + Glyoxalate in the cytosol. Glycine:2-oxoglutarate aminotransferase (EC 2.6.1.4), no gene assigned.
- 2-Oxoglutarate + phosphoserine ⇌ L-Glutamate + 3-Phosphonooxypyruvate in the cytosol. 3-Phosphoserine:2-oxoglutarate aminotransferase (EC 2.6.1.52), no gene assigned.
- NADH + H+ + 3-Phosphonooxypyruvate → NAD + 3-Phosphoglycerate in the cytosol. 3-Phospho-D-glycerate:NAD+ 2-oxidoreductase (EC 1.1.1.95), no gene assigned.
- Glyoxalate + L-Serine ⇌ Glycine + Hydroxypyruvate in the cytosol. L-Serine:glyoxylate aminotransferase (EC 2.6.1.45), no gene assigned.
- Glycine + Acetaldehyde → L-Threonine in the cytosol. L-Threonine acetaldehyde-lyase (EC 4.1.2.5), no gene assigned.
- L-Threonine → NH3 + 2-Oxobutyrate in the cytosol. L-threonine ammonia-lyase (EC 4.3.1.19), no gene assigned.
- H2O + Cystathionine ⇌ NH3 + L-Cysteine + 2-Oxobutyrate in the cytosol. L-Cystathionine Lysteine-lyase (deaminating) (EC 4.4.1.1), no gene assigned.
- H2O + Glycine + 5-10-Methylenetetrahydrofolate ⇌ L-Serine + Tetrahydrofolate in the cytosol. 5,10-Methylenetetrahydrofolate:glycine hydroxymethyltransferase (EC 2.1.2.1), no gene assigned.
- L-Serine → NH3 + Pyruvate in the cytosol. L-serine ammonia-lyase (EC 4.2.1.13, 4.3.1.15, 4.3.1.17, 4.3.1.19), no gene assigned.
- Pyruvate + L-Serine ⇌ L-Alanine + Hydroxypyruvate in the cytosol. L-Serine:pyruvate aminotransferase (EC 2.6.1.51), no gene assigned.
- L-Serine + Indoleglycerol phosphate → H2O + L-Tryptophan + Glyceraldehyde3-phosphate in the cytosol. L-Serine hydro-lyase (adding indoleglycerol-phosphate) (EC 4.2.1.20), no gene assigned.
- L-Serine + CDP-diacylglycerol → CMP + H+ + ps_BS in the cytosol. CDPdiacylglycerol:L-serine 3-O-phosphatidyltransferase (EC 2.7.8.8), no gene assigned.
- Tetrahydrofolate + S-Aminomethyldihydrolipoylprotein ⇌ NH3 + 5-10-Methylenetetrahydrofolate + Dihydrolipolprotein in the cytosol. S-aminomethyldihydrolipoylprotein:(6S)-tetrahydrofolate (EC 2.1.2.10), no gene assigned.
- NAD + Dihydrolipolprotein ⇌ NADH + H+ + Lipoylprotein in the cytosol. dihydrolipoylprotein:NAD+ oxidoreductase (EC 1.8.1.4), no gene assigned.
- Glycine + H+ + Lipoylprotein → CO2 + S-Aminomethyldihydrolipoylprotein in the cytosol. glycine:lipoylprotein oxidoreductase (decarboxylating and (EC 1.4.4.2), no gene assigned.
- ATP + L-Aspartate + H+ ⇌ ADP + 4-Phospho-L-aspartate in the cytosol. ATP:L-aspartate 4-phosphotransferase (EC 2.7.2.4), no gene assigned.
- NADP + Phosphate + L-Aspartate4-semialdehyde ⇌ NADPH + 4-Phospho-L-aspartate in the cytosol. L-Aspartate-4-semialdehyde:NADP+ oxidoreductase (phosphorylating) (EC 1.2.1.11), no gene assigned.
- H2O + phosphoserine → Phosphate + L-Serine + H+ in the cytosol. L-O-Phosphoserine phosphohydrolase (EC 3.1.3.3), no gene assigned.
- H2O + O2 + Sarcosine → H2O2 + Glycine + Formaldehyde in the cytosol. Sarcosine:oxygen oxidoreductase (demethylating) (EC 1.5.3.1), no gene assigned.
- NADH + H+ + L-Aspartate4-semialdehyde → NAD + L-Homoserine in the cytosol. L-Homoserine:NAD+ oxidoreductase (EC 1.1.1.3), no gene assigned.
- ATP + L-Homoserine → ADP + O-Phospho-L-homoserine in the cytosol. ATP:L-homoserine O-phosphotransferase (EC 2.7.1.39), no gene assigned.
- H2O + O-Phospho-L-homoserine → Phosphate + H+ + L-Threonine in the cytosol. O-Phospho-L-homoserine phospho-lyase (adding water) (EC 4.2.3.1, 4.2.99.2), no gene assigned.
- NADPH + H+ + L-Aspartate4-semialdehyde → NADP + L-Homoserine in the cytosol. L-Homoserine:NADP+ oxidoreductase (EC 1.1.1.3), no gene assigned.
- L-Allothreonine → Glycine + Acetaldehyde in the cytosol. L-Allothreonine acetaldehyde-lyase (EC 4.1.2.5), no gene assigned.